CRISPR-Cas system in Geotalea uraniireducens Rf4

Genome GCF_000016745.1 (Thermodesulfobacteriota); 10 of 46 orthologous groups present.

- Cas3, CRISPR-Cas type I system-associated endonuclease/helicase Cas3 (COG1203): GURA_RS04200 (WP_011937758.1, 854 aa)
- Cas2, CRISPR/Cas system-associated endoribonuclease Cas2 (COG1343): GURA_RS13840 (WP_011939571.1, 96 aa)
- Cas4, CRISPR/Cas system-associated exonuclease Cas4, RecB family (COG1468): GURA_RS13850 (WP_011939573.1, 208 aa)
- Cas1, CRISPR-Cas system-associated integrase Cas1 (COG1518): GURA_RS04245 (WP_011937767.1, 307 aa), GURA_RS13830 (WP_011939569.1, 130 aa)
- Cas5, CRISPR/Cas system-associated protein Cas5, RAMP superfamily (COG1688): GURA_RS04225 (WP_049818880.1, 226 aa)
- Csa3, CRISPR-associated protein Csa3, CARF domain (COG3415): GURA_RS09065 (WP_041245373.1, 154 aa)
- Cas6a, CRISPR/Cas system endoribonuclease Cas6, RAMP superfamily (COG5551): GURA_RS16565 (WP_232279039.1, 165 aa)
- Cas6e, CRISPR-Cas system endoribonuclease Cas6e, RAMP superfamily (COG5934): GURA_RS04220 (WP_011937762.1, 408 aa)
- Cas8e, CRISPR-Cas system type I-E effector complex large subunit Cas8e (COG5942): GURA_RS04205 (WP_011937759.1, 545 aa)
- Cse2gr11, CRISPR-Cas system type I-E effector complex small subunit Cse2 (COG5949): GURA_RS04210 (WP_011937760.1, 163 aa)
Not found in this genome: Csm5 (COG1332), Cmr4 (COG1336), Csm3 (COG1337), Cas10 (COG1353), Cmr1 (COG1367), Csm2 (COG1421), Csx1 (COG1517), Csm4 (COG1567), Cas6 (COG1583), Cmr6 (COG1604), Cmr3 (COG1769), Cas7 (COG1857), Cas3 (COG2254), Cmr5 (COG3337), Cas9 (COG3513), Cas7 (COG3649), Csm6 (COG4006), Cas4 (COG4343), Cas10d (COG5930), Cas12a (COG5931), Cas3f (COG5932), Cas5f (COG5933), Cas6f (COG5935), Cas7f (COG5936), Cas8a4 (COG5937), Cas8b1 (COG5938), Cas8b2 (COG5939), Cas8b3 (COG5940), Cas8c (COG5941), Cas8f (COG5943), Cas8g1 (COG5944), Csb1gr7 (COG5945), Csb5gr5 (COG5946), Csc1gr5 (COG5947), Csc2gr7 (COG5948), Csx10gr5 (COG5950)
